Bacterial invasion of epithelial cells - Lates calcarifer (barramundi perch)
KEGG pathway lcf05100
Organism: Lates calcarifer (barramundi perch) (Eukaryotes > Animals > Fishes > other Teleostei)
Projected from a reference pathway through KEGG orthologs, so not all of it need apply to this organism.
Class: Human Diseases > Infectious disease: bacterial

[Interactions and regulation (reference wiring, genes placed by orthology)]
- 108875147 [CDH1]/108895764 [CDH1] activates ctnnb1/108897809 [CTNNB1].
- ctnnb1/108897809 [CTNNB1] is linked to ctnna1/ctnna2 and arhgap10 (relation type not given).
- arhgap10 activates actb2/actb1/108875135 [ACTB_G1].
- cbl/108893685 [CBL] ubiquitinates met.
- met phosphorylates 108873688 [GAB1].
- 108873688 [GAB1] activates pik3r2 group (pik3r2, pik3r3b, pik3r1, pik3cd, pik3cb, 108875232 [PIK3R1_2_3], 108883804 [PIK3R1_2_3], 108902763 [PIK3R1_2_3], 108880106 [PIK3CA_B_D], 108882207 [PIK3CA_B_D], 108883763 [PIK3CA_B_D], 108892325 [PIK3CA_B_D]) and crk/108891917 [CRK].
- pik3r2 group activates cdc42 group (cdc42, cdc42l, 108882149 [CDC42], 108887526 [CDC42]).
- cdc42 group activates waslb group (waslb, wasla, si:dkey-197j19.6, 108889854 [WASL]).
- waslb group activates actr2a group (actr2a, actr3b, actr3, arpc5b, arpc4, arpc4l, arpc3, arpc1b, arpc1a, arpc2, 108873292 [ACTR2], zgc:101810, 108873094 [ACTR3], 108885334 [ARPC5], zgc:86896).
- actr2a group activates actb2/actb1/108875135 [ACTB_G1].
- crk/108891917 [CRK] activates dock1.
- dock1 activates 108880774 [RAC1].
- 108880774 [RAC1] activates wasf1/wasf2.
- wasf1/wasf2 activates actr2a group.
- src/108873557 [SRC] activates hcls1/108894200 [CTTN] and ptk2aa/108889485 [PTK2].
- hcls1/108894200 [CTTN] activates dnm1a group (dnm1a, dnm3a, dnm3b, 108894323 [DNM1_3], 108885422 [DNM2], 108902656 [DNM2]).
- ptk2aa/108889485 [PTK2] activates bcar1.
- fn1b/fn1a activates itga5 group (itga5, itgb1a, 108877507 [ITGA5], 108880947 [ITGB1]).
- itga5 group activates ilk/108876077 [ILK].
- 108900946 [ARHGEF26] activates rhogd/108897787 [RHOG].
- rhogd/108897787 [RHOG] activates elmo1/elmo3/108898932 [ELMO2].
- elmo1/elmo3/108898932 [ELMO2] activates dock1.
- rhoca group (rhoca, rhoab, 108876465 [RHOA], 108877880 [RHOA], 108886517 [RHOA], 108900458 [RHOA]) activates actb2/actb1/108875135 [ACTB_G1].
- 108891115 [VCL]/108901713 [VCL] activates actb2/actb1/108875135 [ACTB_G1].

[Genes]
- pik3cd (108876542): phosphatidylinositol 4,5-bisphosphate 3-kinase catalytic subunit delta isoform isoform X1 [K00922; EC 2.7.1.153]
- 108880106: phosphatidylinositol 4,5-bisphosphate 3-kinase catalytic subunit alpha isoform isoform X1 [K00922; EC 2.7.1.153]
- 108882207: phosphatidylinositol 4,5-bisphosphate 3-kinase catalytic subunit alpha isoform isoform X2 [K00922; EC 2.7.1.153]
- 108883763: phosphatidylinositol 4,5-bisphosphate 3-kinase catalytic subunit alpha isoform [K00922; EC 2.7.1.153]
- pik3cb (108888220): phosphatidylinositol 4,5-bisphosphate 3-kinase catalytic subunit beta isoform [K00922; EC 2.7.1.153]
- 108892325: phosphatidylinositol 4,5-bisphosphate 3-kinase catalytic subunit alpha isoform isoform X1 [K00922; EC 2.7.1.153]
- dnm1a (108874455): dynamin-1a isoform X5 [K01528; EC 3.6.5.5]
- dnm3a (108879081): dynamin 3a isoform X1 [K01528; EC 3.6.5.5]
- dnm3b (108883841): dynamin-3 [K01528; EC 3.6.5.5]
- 108894323: dynamin-1 isoform X1 [K01528; EC 3.6.5.5]
- ctnnb1 (108888404): catenin beta-1 [K02105]
- 108897809: catenin beta-1 [K02105]
- 108875232: phosphatidylinositol 3-kinase regulatory subunit alpha [K02649]
- pik3r2 (108883666): phosphatidylinositol 3-kinase regulatory subunit beta [K02649]
- 108883804: phosphatidylinositol 3-kinase regulatory subunit gamma [K02649]
- pik3r3b (108891083): phosphoinositide-3-kinase, regulatory subunit 3b (gamma) isoform X1 [K02649]
- pik3r1 (108895428): phosphatidylinositol 3-kinase regulatory subunit alpha isoform X1 [K02649]
- 108902763: phosphatidylinositol 3-kinase regulatory subunit beta [K02649]
- 108880774: ras-related C3 botulinum toxin substrate 1 [K04392]
- cdc42 (108877499): cell division control protein 42 homolog isoform X1 [K04393]
- cdc42l (108880752): cell division cycle 42, like [K04393]
- 108882149: cell division control protein 42 homolog isoform X1 [K04393]
- 108887526: cell division control protein 42 homolog [K04393]
- crk (108888177): adapter molecule crk [K04438]
- 108891917: adapter molecule crk [K04438]
- rhoca (108873547): ras homolog family member Ca [K04513]
- 108876465: rho-related GTP-binding protein RhoA-D isoform X1 [K04513]
- 108877880: rho-related GTP-binding protein RhoA-C [K04513]
- rhoab (108882564): rho-related GTP-binding protein RhoA-B [K04513]
- 108886517: transforming protein RhoA [K04513]
- 108900458: rho-related GTP-binding protein RhoA-C [K04513]
- clta (108885365): clathrin light chain A isoform X1 [K04644]
- cltb (108882851): clathrin light chain B [K04645]
- 108879399: clathrin heavy chain 1 isoform X1 [K04646]
- cltcl1 (108881539): clathrin heavy chain 1 isoform X1 [K04646]
- cltca (108893519): clathrin, heavy chain a (Hc) isoform X2 [K04646]
- cbl (108886386): E3 ubiquitin-protein ligase CBL [K04707; EC 2.3.2.27]
- 108893685: E3 ubiquitin-protein ligase CBL [K04707; EC 2.3.2.27]
- met (108893984): hepatocyte growth factor receptor [K05099; EC 2.7.10.1]
- 108875147: LOW QUALITY PROTEIN: B-cadherin-like [K05689]
- 108895764: LOW QUALITY PROTEIN: protocadherin Fat 4-like [K05689]
- ctnna1 (108882827): LOW QUALITY PROTEIN: catenin alpha-1 [K05691]
- ctnna2 (108896593): catenin alpha-2 [K05691]
- 108875135: actin, cytoplasmic 1 [K05692]
- actb2 (108877582): actin, cytoplasmic 2 [K05692]
- actb1 (108899372): LOW QUALITY PROTEIN: actin, cytoplasmic 1 [K05692]
- 108891115: vinculin isoform X2 [K05700]
- 108901713: vinculin [K05700]
- 108873557: LOW QUALITY PROTEIN: proto-oncogene tyrosine-protein kinase Src-like [K05704; EC 2.7.10.2]
- src (108895090): proto-oncogene tyrosine-protein kinase Src isoform X1 [K05704; EC 2.7.10.2]
- fn1b (108887968): fibronectin 1b isoform X1 [K05717]
- fn1a (108902821): fibronectin 1a [K05717]
- 108880947: integrin beta-1 isoform X2 [K05719]
- itgb1a (108898289): integrin beta-1a isoform X1 [K05719]
- 108889485: focal adhesion kinase 1 isoform X1 [K05725; EC 2.7.10.2]
- ptk2aa (108898202): protein tyrosine kinase 2aa isoform X1 [K05725; EC 2.7.10.2]
- bcar1 (108884593): breast cancer anti-estrogen resistance 1 [K05726]
- wasf2 (108897781): wiskott-Aldrich syndrome protein family member 2 [K05748]
- wasf1 (108895639): LOW QUALITY PROTEIN: actin-binding protein WASF1 [K05753]
- 108885334: actin-related protein 2/3 complex subunit 5-A [K05754]
- arpc5b (108896790): actin-related protein 2/3 complex subunit 5b [K05754]
- arpc4 (108881500): actin-related protein 2/3 complex subunit 4 [K05755]
- arpc4l (108885623): actin related protein 2/3 complex, subunit 4, like [K05755]
- arpc3 (108879238): actin-related protein 2/3 complex subunit 3 [K05756]
- zgc:86896 (108897948): actin-related protein 2/3 complex subunit 1A-A [K05757]
- arpc1b (108899365): actin-related protein 2/3 complex subunit 1B [K05757]
- arpc1a (108899367): actin-related protein 2/3 complex subunit 1A [K05757]
- arpc2 (108892865): actin-related protein 2/3 complex subunit 2 [K05758]
- hcls1 (108886213): LOW QUALITY PROTEIN: src substrate protein p85-like [K06106]
- 108894200: src substrate protein p85 isoform X1 [K06106]
- 108876077: integrin-linked protein kinase [K06272; EC 2.7.11.1]
- ilk (108893604): integrin-linked protein kinase [K06272; EC 2.7.11.1]
- cav1 (108893991): caveolin-1 [K06278]
- shc1 (108885949): SHC-transforming protein 1 [K06279]
- 108877507: LOW QUALITY PROTEIN: integrin alpha-5-like [K06484]
- itga5 (108886310): integrin alpha-5 [K06484]
- rhogd (108882894): ras homolog gene family, member Gd [K07863]
- 108897787: rho-related GTP-binding protein RhoG [K07863]
- 108873688: GRB2-associated-binding protein 1 [K09593]
- elmo1 (108897786): engulfment and cell motility protein 1 isoform X1 [K12366]
- cav4b (108882686): caveolin-2 [K12958]
- cav4a (108889884): caveolin-2 [K12958]
- cav2 (108893998): caveolin-2 [K12958]
- cav3 (108886448): caveolin-3 [K12959]
- dock1 (108899027): LOW QUALITY PROTEIN: dedicator of cytokinesis protein 1 [K13708]
- mad2l2 (108882587): mitotic spindle assembly checkpoint protein MAD2B [K13728]
- arhgap10 (108893066): rho GTPase-activating protein 10 isoform X1 [K13736]
- cd2ap (108901780): CD2-associated protein isoform X1 [K13738]
- 108900946: rho guanine nucleotide exchange factor 26 [K13744]
- septin9b (108875878): septin 9b isoform X1 [K16938]
- septin3 (108875883): neuronal-specific septin-3 isoform X2 [K16938]
- 108880247: neuronal-specific septin-3 isoform X2 [K16938]
- septin12 (108898491): septin-9 isoform X1 [K16938]
- 108879916: septin-6 isoform X5 [K16939]
- 108882932: septin-8-A isoform X1 [K16939]
- septin8a (108893560): septin-8-A isoform X1 [K16939]
- 108895411: septin-6 isoform X1 [K16939]
- zgc:63587 (108881736): septin-2 [K16942]
- septin2 (108883725): septin-2 isoform X1 [K16942]
- 108873292: LOW QUALITY PROTEIN: actin-related protein 2-A [K17260]
- actr2a (108882300): actin-related protein 2-A [K17260]
- zgc:101810 (108883757): actin-related protein 2 [K17260]
- shc2 (108881424): SHC-transforming protein 2 [K17447]
- shc3 (108874038): SHC-transforming protein 3 [K17448]
- 108887900: SHC-transforming protein 4 [K17449]
- 108873094: actin-related protein 3 [K18584]
- actr3b (108890124): actin-related protein 3B [K18584]
- actr3 (108901285): actin-related protein 3 [K18584]
- 108898932: engulfment and cell motility protein 2 isoform X1 [K18985]
- elmo3 (108901899): engulfment and cell motility protein 3 [K19241]
- 108885422: LOW QUALITY PROTEIN: dynamin-2-like [K23484; EC 3.6.5.5]
- 108902656: LOW QUALITY PROTEIN: dynamin-2-like [K23484; EC 3.6.5.5]
- si:dkey-197j19.6 (108881499): actin nucleation-promoting factor WASL isoform X1 [K23612]
- 108889854: actin nucleation-promoting factor WASL-like isoform X1 [K23612]
- waslb (108890541): WASP like actin nucleation promoting factor b isoform X1 [K23612]
- wasla (108903022): LOW QUALITY PROTEIN: WASP like actin nucleation promoting factor a [K23612]
